A KEGG organism pathway
Organism: Chitinimonas arctica (Prokaryotes > Bacteria > Betaproteobacteria > Chitinimonas)
Genes are placed on KEGG's reference pathway by orthology. The organism may not use every step.

## Reaction sequence 1
Step 1: Hydroxyproline <=> cis-4-Hydroxy-D-proline (R03296, EC 5.1.1.8). Catalysed by 4-hydroxyproline epimerase: FNU76_09175.
Step 2: cis-4-Hydroxy-D-proline => 1-Pyrroline-4-hydroxy-2-carboxylate. cis-4-Hydroxy-D-proline + Acceptor <=> 1-Pyrroline-4-hydroxy-2-carboxylate + Reduced acceptor (R11428, EC 1.5.99.-). Catalysed by D-hydroxyproline dehydrogenase subunit beta: FNU76_09180; D-hydroxyproline dehydrogenase subunit alpha: FNU76_09190; D-hydroxyproline dehydrogenase subunit gamma: FNU76_09185.
Step 3: 1-Pyrroline-4-hydroxy-2-carboxylate => 2,5-Dioxopentanoate. 1-Pyrroline-4-hydroxy-2-carboxylate + H2O <=> 2,5-Dioxopentanoate + Ammonia (R02280, EC 3.5.4.22). Catalysed by 1-pyrroline-4-hydroxy-2-carboxylate deaminase: FNU76_09195.
Step 4: 2,5-Dioxopentanoate => 2-Oxoglutarate. 2,5-Dioxopentanoate + NADP+ + H2O <=> 2-Oxoglutarate + NADPH + H+ (R00264, EC 1.2.1.26). Catalysed by 2,5-dioxopentanoate dehydrogenase: FNU76_09200.

## Further reactions
- D-Ornithine <=> 5-Amino-2-oxopentanoic acid. D-Ornithine + 2-Oxo acid <=> 5-Amino-2-oxopentanoic acid + D-Amino acid (R02459, EC 2.6.1.21). Catalysed by D-alanine transaminase: FNU76_06870.
- D-Arginine <=> 5-Guanidino-2-oxopentanoate. D-Arginine + 2-Oxo acid <=> 5-Guanidino-2-oxopentanoate + D-Amino acid (R02924, EC 2.6.1.21). Catalysed by D-alanine transaminase: FNU76_06870.
- L-Arginine <=> D-Arginine (R00567, EC 5.1.1.10). Catalysed by amino-acid racemase: FNU76_23035.
- L-Alanine <=> D-Alanine (R00401, EC 5.1.1.1). Catalysed by alanine racemase: alr (FNU76_21705).
- D-Alanine <=> Pyruvate. D-Alanine + 2-Oxoglutarate <=> Pyruvate + D-Glutamate (R01148, EC 2.6.1.21). Catalysed by D-alanine transaminase: FNU76_06870.
- D-Alanine => D-Alanyl-D-alanine. ATP + 2 D-Alanine <=> ADP + Orthophosphate + D-Alanyl-D-alanine (R01150, EC 6.3.2.4). Catalysed by D-alanine-D-alanine ligase: FNU76_10365.
- D-Alanine <=> Pyruvate. D-Amino acid + Pyruvate <=> 2-Oxo acid + D-Alanine (R01344, EC 2.6.1.21). Catalysed by D-alanine transaminase: FNU76_06870.
- D-Alanine => O-D-Alanyl-poly(ribitol phosphate). ATP + D-Alanine + Poly(ribitol phosphate) <=> AMP + Diphosphate + O-D-Alanyl-poly(ribitol phosphate) (R02718, EC 6.1.1.13). Catalysed by D-alanine--poly(phosphoribitol) ligase subunit 1: FNU76_21590.
- L-Glutamine <=> D-Glutamine (R00579, EC 5.1.1.10). Catalysed by amino-acid racemase: FNU76_23035.
- D-Glutamine => D-Glutamate. D-Glutamine + H2O <=> D-Glutamate + Ammonia (R01579, EC 3.5.1.38). Catalysed by glutamin-(asparagin-)ase: FNU76_07130.
- D-Glutamate => UDP-N-acetylmuramoyl-L-alanyl-D-glutamate. ATP + UDP-N-acetylmuramoyl-L-alanine + D-Glutamate <=> ADP + Orthophosphate + UDP-N-acetylmuramoyl-L-alanyl-D-glutamate (R02783, EC 6.3.2.9). Catalysed by UDP-N-acetylmuramoylalanine--D-glutamate ligase: murD (FNU76_10385).
- L-Glutamate <=> D-Glutamate (R00260, EC 5.1.1.3). Catalysed by glutamate racemase: FNU76_07640.
- L-Serine <=> D-Serine (R00589, EC 5.1.1.10). Catalysed by amino-acid racemase: FNU76_23035.
- L-Ornithine <=> D-Ornithine (R00672, EC 5.1.1.10). Catalysed by amino-acid racemase: FNU76_23035.
- D-Phenylalanine => Phenylpyruvate. D-Phenylalanine + H2O + Quinone <=> Phenylpyruvate + Ammonia + Hydroquinone (R01374, EC 1.4.5.1). Catalysed by D-amino-acid dehydrogenase: FNU76_20995, FNU76_21710.
- D-Phenylalanine <=> Phenylpyruvate. D-Phenylalanine + 2-Oxoglutarate <=> Phenylpyruvate + D-Glutamate (R01582, EC 2.6.1.21). Catalysed by D-alanine transaminase: FNU76_06870.
- L-Cysteine <=> D-Cysteine (R00903, EC 5.1.1.10). Catalysed by amino-acid racemase: FNU76_23035.
- LL-2,6-Diaminoheptanedioate <=> meso-2,6-Diaminoheptanedioate (R02735, EC 5.1.1.7). Catalysed by diaminopimelate epimerase: dapF (FNU76_10495).
- meso-2,6-Diaminoheptanedioate => L-Lysine. meso-2,6-Diaminoheptanedioate <=> L-Lysine + CO2 (R00451, EC 4.1.1.20). Catalysed by diaminopimelate decarboxylase: lysA (FNU76_16475).
- L-Lysine <=> D-Lysine (R00460, EC 5.1.1.10). Catalysed by amino-acid racemase: FNU76_23035.
- D-Lysine => 6-Amino-2-oxohexanoate. D-Lysine + 2-Oxo acid <=> 6-Amino-2-oxohexanoate + D-Amino acid (R02851, EC 2.6.1.21). Catalysed by D-alanine transaminase: FNU76_06870.

This pathway is D-Amino acid metabolism - Chitinimonas arctica.
KEGG pathway cari00470
Class: Metabolism > Metabolism of other amino acids

## Modules complete in this genome
- Hydroxyproline degradation, trans-4-hydroxy-L-proline => 2-oxoglutarate (M00948)
